# Protein modification > cysteine disulfide formation > apoplast > atypical quiescin sulfhydryl oxidase (QSOX)

Organism: Chara braunii
Source: MapMan bin assignment (PLAZA 5.0)

Genes assigned to this bin (2):
- CBR_g58692
- CBR_g58693

Identifier: 18.12.4.1
Parent bin: Protein modification > cysteine disulfide formation > apoplast
